Lipoprotein biosynthesis (signal peptide cleavage) in Qipengyuania flava

Class: Protein modification. Proteins placed by automatic annotation (unreviewed entries).

Other members. Genes: lspA (EKJ_02930, A0A3T1CEQ4)
